Nitrate reduction (assimilation) in Micromonospora olivasterospora

Class: Nitrogen metabolism. Proteins placed by automatic annotation (unreviewed entries).

Member: assimilatory sulfite reductase (ferredoxin) (EC 1.8.7.1). Genes: JD77_01528 (A0A562I7C7)
  hydrogen sulfide + 6 oxidized [2Fe-2S]-[ferredoxin] + 3 H2O = sulfite + 6 reduced [2Fe-2S]-[ferredoxin] + 7 H(+) [RHEA:23132]
